A KEGG organism pathway
Organism: Mycetocola spongiae (Prokaryotes > Bacteria > Actinomycetota > Mycetocola)
Genes are placed on KEGG's reference pathway by orthology. The organism may not use every step.

Genes:
KXZ72_05640: undecaprenyl/decaprenyl-phosphate alpha-N-acetylglucosaminyl 1-phosphate transferase [K02851; EC 2.7.8.33, 2.7.8.35]

Name of this pathway: O-Antigen repeat unit biosynthesis - Mycetocola spongiae
KEGG pathway mspo00542
Class: Metabolism > Glycan biosynthesis and metabolism
